Organism: Medicago truncatula
Source: MapMan bin assignment (PLAZA 5.0)

Catalytic component NAA20 (1):
Medtr7g117040

Auxiliary component NAA25 (1):
Medtr3g465700

MapMan bin: Protein modification > acetylation > NatB N-terminal acetylase complex
Identifier: 18.2.2
Parent bin: Protein modification > acetylation
Child terms with annotated genes: Protein modification > acetylation > NatB N-terminal acetylase complex > catalytic component NAA20 (1); Protein modification > acetylation > NatB N-terminal acetylase complex > auxiliary component NAA25 (1)
